# 29 > 2 > 3 > 2

Organism: Solanum tuberosum
Source: MapMan bin assignment (Mercator4 v7, UniTato)

Genes assigned to this bin (1):
- Soltu.DM.10G018230

Identifier: 29.2.3.2
Parent bin: 29 > 2 > 3
